Clusters of the STRING functional association network
Organism: Ixodes scapularis
Each line gives the genes, then the name.

B7P0Z1_IXOSC, B7P225_IXOSC, B7P2H7_IXOSC, B7P2H8_IXOSC, B7P3W5_IXOSC, B7P604_IXOSC, B7P6V6_IXOSC, B7P7J1_IXOSC, B7P9R9_IXOSC, B7PA70_IXOSC, B7PA71_IXOSC, B7PHT8_IXOSC, B7PIU3_IXOSC, B7PJM1_IXOSC, B7PKJ3_IXOSC, B7PMB1_IXOSC, B7PMQ0_IXOSC, B7PMQ8_IXOSC, B7PMV4_IXOSC, B7PP62_IXOSC, B7PP88_IXOSC, B7PPN5_IXOSC, B7PTW2_IXOSC, B7PVL8_IXOSC, B7PWD9_IXOSC, B7PWE0_IXOSC, B7PX95_IXOSC, B7PXM1_IXOSC, B7PXM3_IXOSC, B7Q0X8_IXOSC, B7Q1B7_IXOSC, B7Q1B8_IXOSC, B7Q3T6_IXOSC, B7Q4C1_IXOSC, B7Q4D1_IXOSC, B7Q8N2_IXOSC, B7QAA8_IXOSC, B7QG46_IXOSC, B7QIE1_IXOSC, B7QIE4_IXOSC, B7QK90_IXOSC, B7QMJ8_IXOSC, B7QND0_IXOSC, B7QND1_IXOSC, B7QNE5_IXOSC -> Mixed, incl. GTPase complex, and Arrestin
B7P0Z1_IXOSC, B7P225_IXOSC, B7P3W5_IXOSC, B7P604_IXOSC, B7P6V6_IXOSC, B7P7J1_IXOSC, B7P9R9_IXOSC, B7PA70_IXOSC, B7PA71_IXOSC, B7PHT8_IXOSC, B7PMQ0_IXOSC, B7PP62_IXOSC, B7PTW2_IXOSC, B7PVL8_IXOSC, B7PX95_IXOSC, B7PXM1_IXOSC, B7PXM3_IXOSC, B7Q0X8_IXOSC, B7Q1B7_IXOSC, B7Q1B8_IXOSC, B7Q3T6_IXOSC, B7Q4C1_IXOSC, B7QG46_IXOSC, B7QIE4_IXOSC, B7QK90_IXOSC, B7QMJ8_IXOSC, B7QND0_IXOSC, B7QND1_IXOSC, B7QNE5_IXOSC -> GTPase complex, and G-protein alpha-subunit binding
B7P0Z1_IXOSC, B7P225_IXOSC, B7P3W5_IXOSC, B7P604_IXOSC, B7P7J1_IXOSC, B7P9R9_IXOSC, B7PA70_IXOSC, B7PA71_IXOSC, B7PHT8_IXOSC, B7PMQ0_IXOSC, B7PP62_IXOSC, B7PTW2_IXOSC, B7PVL8_IXOSC, B7PXM1_IXOSC, B7PXM3_IXOSC, B7Q0X8_IXOSC, B7Q1B7_IXOSC, B7Q1B8_IXOSC, B7Q3T6_IXOSC, B7Q4C1_IXOSC, B7QG46_IXOSC, B7QIE4_IXOSC, B7QMJ8_IXOSC -> GTPase complex, and Guanine nucleotide exchange factor, Ric8
B7P0Z1_IXOSC, B7P225_IXOSC, B7P3W5_IXOSC, B7P604_IXOSC, B7P7J1_IXOSC, B7P9R9_IXOSC, B7PA70_IXOSC, B7PA71_IXOSC, B7PHT8_IXOSC, B7PMQ0_IXOSC, B7PP62_IXOSC, B7PTW2_IXOSC, B7Q0X8_IXOSC, B7Q1B7_IXOSC, B7Q1B8_IXOSC, B7Q3T6_IXOSC, B7QG46_IXOSC, B7QIE4_IXOSC -> GTPase complex, and RGS domain
B7P225_IXOSC, B7P604_IXOSC, B7P7J1_IXOSC, B7P9R9_IXOSC, B7PA70_IXOSC, B7PMQ0_IXOSC, B7PP62_IXOSC, B7PTW2_IXOSC, B7Q1B7_IXOSC, B7Q1B8_IXOSC, B7Q3T6_IXOSC, B7QIE4_IXOSC -> GTPase complex
B7P225_IXOSC, B7P604_IXOSC, B7P9R9_IXOSC, B7PMQ0_IXOSC, B7PP62_IXOSC, B7Q1B7_IXOSC, B7Q3T6_IXOSC -> GTPase complex
B7P2H7_IXOSC, B7P2H8_IXOSC, B7PIU3_IXOSC, B7PJM1_IXOSC, B7PMB1_IXOSC, B7PMQ8_IXOSC, B7PMV4_IXOSC, B7PWD9_IXOSC, B7PWE0_IXOSC, B7QAA8_IXOSC, B7QIE1_IXOSC -> Arrestin, and Chromophore
B7P2H7_IXOSC, B7PJM1_IXOSC, B7PMB1_IXOSC, B7PMQ8_IXOSC, B7PMV4_IXOSC, B7PWD9_IXOSC -> Arrestin, and Chromophore
B7P5G9_IXOSC, B7PP02_IXOSC, B7QBN4_IXOSC, B7QGA2_IXOSC, B7QLC1_IXOSC -> Thyrotropin-releasing hormone receptor, and Phospholipase C, catalytic domain (part)
B7PEN4_IXOSC, B7PF93_IXOSC, B7PNZ3_IXOSC, B7PUY9_IXOSC, B7QEE0_IXOSC -> Endoplasmic reticulum chaperone complex, and Negative regulation of endoplasmic reticulum unfolded protein response
B7PMH5_IXOSC, B7PTA0_IXOSC, B7PYX2_IXOSC, B7Q3X8_IXOSC, B7QKA6_IXOSC -> Mixed, incl. Serpentine type 7TM GPCR chemoreceptor Srv, and CD80-like C2-set immunoglobulin domain
B7P297_IXOSC, B7P4D5_IXOSC, B7P5M4_IXOSC, B7PBD8_IXOSC, B7PBV6_IXOSC, B7PGL9_IXOSC, B7PJX6_IXOSC, B7PLU1_IXOSC, B7PNJ2_IXOSC, B7PTL6_IXOSC, B7PTL8_IXOSC, B7PV44_IXOSC, B7PWT7_IXOSC, B7Q5N6_IXOSC, B7Q7E2_IXOSC, B7QCM7_IXOSC -> Hormone ligand-binding receptors, and Leukotriene receptors
B7P297_IXOSC, B7PV44_IXOSC, B7Q5N6_IXOSC, B7Q7E2_IXOSC, B7QCM7_IXOSC -> Hormone ligand-binding receptors
B7P4D5_IXOSC, B7P5M4_IXOSC, B7PBD8_IXOSC, B7PBV6_IXOSC, B7PNJ2_IXOSC -> Hormone ligand-binding receptors, and Leukotriene receptors
B7P5U5_IXOSC, B7PFR9_IXOSC, B7PYC9_IXOSC, B7Q876_IXOSC, B7QBM1_IXOSC -> Insulin-like, and Vasopressin receptor activity
B7P1G4_IXOSC, B7P1G5_IXOSC, B7P3B3_IXOSC, B7PW59_IXOSC, B7PXI7_IXOSC, B7PXY7_IXOSC, B7PXY8_IXOSC, B7Q1G7_IXOSC, B7QG59_IXOSC, B7QIJ0_IXOSC, B7QIY6_IXOSC -> Mixed, incl. Galanin receptor family, and Amine transport
B7PW59_IXOSC, B7PXY7_IXOSC, B7PXY8_IXOSC, B7Q1G7_IXOSC, B7QIY6_IXOSC -> Mixed, incl. Amine transport, and Positive regulation of cilium-dependent cell motility
B7P1G4_IXOSC, B7P1G5_IXOSC, B7P3B3_IXOSC, B7PXI7_IXOSC, B7QG59_IXOSC -> Galanin receptor family, and Regulation of oviposition
B7P405_IXOSC, B7P629_IXOSC, B7P9P1_IXOSC, B7PCZ0_IXOSC, B7PHX0_IXOSC, B7PNP6_IXOSC, B7PTQ7_IXOSC, B7PX13_IXOSC, B7Q3B0_IXOSC, B7Q3B1_IXOSC, B7Q8G2_IXOSC, B7QJW4_IXOSC, B7QLL7_IXOSC, B7QM81_IXOSC -> Tachykinin receptor activity, and Dopamine receptors
B7P629_IXOSC, B7PCZ0_IXOSC, B7PNP6_IXOSC, B7Q3B0_IXOSC, B7Q3B1_IXOSC -> Tachykinin receptor activity
B7P405_IXOSC, B7PHX0_IXOSC, B7Q8G2_IXOSC, B7QJW4_IXOSC, B7QLL7_IXOSC, B7QM81_IXOSC -> Dopamine receptors, and Tachykinin receptor activity
B7P6F9_IXOSC, B7P7R9_IXOSC, B7P7Z4_IXOSC, B7P8K2_IXOSC, B7P8R7_IXOSC, B7P8V4_IXOSC, B7P929_IXOSC, B7P9G7_IXOSC, B7P9V2_IXOSC, B7PF82_IXOSC, B7PFU5_IXOSC, B7PFU6_IXOSC, B7PID1_IXOSC, B7PJ67_IXOSC, B7PJ68_IXOSC, B7PL40_IXOSC, B7PLX2_IXOSC, B7PP63_IXOSC, B7PQR6_IXOSC, B7PRA5_IXOSC, B7PSP7_IXOSC, B7PV47_IXOSC, B7PZJ5_IXOSC, B7PZJ6_IXOSC, B7Q3N4_IXOSC, B7Q435_IXOSC, B7Q4L2_IXOSC, B7Q9S7_IXOSC, B7QBE0_IXOSC, B7QBE1_IXOSC, B7QE87_IXOSC, B7QEE5_IXOSC, B7QI33_IXOSC, B7QI34_IXOSC, B7QKQ6_IXOSC, B7QN24_IXOSC, B7QN25_IXOSC -> Nucleotide cyclase, and 3,5-cyclic-nucleotide phosphodiesterase activity
B7P7R9_IXOSC, B7P7Z4_IXOSC, B7P8K2_IXOSC, B7P8R7_IXOSC, B7P8V4_IXOSC, B7P929_IXOSC, B7P9G7_IXOSC, B7P9V2_IXOSC, B7PF82_IXOSC, B7PFU5_IXOSC, B7PFU6_IXOSC, B7PID1_IXOSC, B7PJ67_IXOSC, B7PJ68_IXOSC, B7PL40_IXOSC, B7PLX2_IXOSC, B7PP63_IXOSC, B7PQR6_IXOSC, B7PRA5_IXOSC, B7PSP7_IXOSC, B7PV47_IXOSC, B7PZJ5_IXOSC, B7Q3N4_IXOSC, B7Q435_IXOSC, B7Q4L2_IXOSC, B7Q9S7_IXOSC, B7QE87_IXOSC, B7QN25_IXOSC -> Nucleotide cyclase, and 35-cyclic nucleotide phosphodiesterase, conserved site
B7P8V4_IXOSC, B7P929_IXOSC, B7P9G7_IXOSC, B7P9V2_IXOSC, B7PF82_IXOSC, B7PFU5_IXOSC, B7PFU6_IXOSC, B7PID1_IXOSC, B7PJ68_IXOSC, B7PL40_IXOSC, B7PLX2_IXOSC, B7PSP7_IXOSC, B7PZJ5_IXOSC, B7Q435_IXOSC, B7Q4L2_IXOSC, B7Q9S7_IXOSC, B7QN25_IXOSC -> Guanylate cyclase complex, soluble, and Adenylyl cyclase class-4/guanylyl cyclase, conserved site
B7PFU5_IXOSC, B7PFU6_IXOSC, B7PID1_IXOSC, B7PSP7_IXOSC, B7Q435_IXOSC -> Guanylate cyclase complex, soluble
B7P9V2_IXOSC, B7PF82_IXOSC, B7PZJ5_IXOSC, B7Q4L2_IXOSC, B7Q9S7_IXOSC -> Adenylate cyclase, conserved domain, and 35-cyclic nucleotide phosphodiesterase
B7P7R9_IXOSC, B7P7Z4_IXOSC, B7P8K2_IXOSC, B7PJ67_IXOSC, B7PQR6_IXOSC, B7PRA5_IXOSC, B7PV47_IXOSC -> Nucleotide cyclase
B7P2V5_IXOSC, B7PEW3_IXOSC, B7PJQ8_IXOSC, B7PPP4_IXOSC, B7PRB1_IXOSC -> Hsp70 protein binding, and Hsp70 protein
B7P6F9_IXOSC, B7QBE0_IXOSC, B7QBE1_IXOSC, B7QEE5_IXOSC, B7QN24_IXOSC -> cGMP biosynthesis, and Adenylyl cyclase class-4/guanylyl cyclase
B7P1A6_IXOSC, B7P1A7_IXOSC, B7P2U3_IXOSC, B7P649_IXOSC, B7P6T2_IXOSC, B7P8C9_IXOSC, B7P8F8_IXOSC, B7PEJ0_IXOSC, B7PGV1_IXOSC, B7PPJ2_IXOSC, B7PRK0_IXOSC, B7PT22_IXOSC, B7PX06_IXOSC, B7Q010_IXOSC, B7Q661_IXOSC, B7Q6N0_IXOSC, B7QBH4_IXOSC, B7QCG3_IXOSC, B7QFG1_IXOSC, B7QJG3_IXOSC, B7QJG4_IXOSC, B7QJL6_IXOSC, B7QKR5_IXOSC, B7QMS5_IXOSC, B7QNR5_IXOSC -> Mixed, incl. GPER1 signaling, and Cyclic nucleotide-dependent protein kinase activity
B7P2U3_IXOSC, B7P649_IXOSC, B7P8C9_IXOSC, B7P8F8_IXOSC, B7PEJ0_IXOSC, B7PGV1_IXOSC, B7PRK0_IXOSC, B7PT22_IXOSC, B7PX06_IXOSC, B7Q010_IXOSC, B7Q661_IXOSC, B7Q6N0_IXOSC, B7QBH4_IXOSC, B7QCG3_IXOSC, B7QFG1_IXOSC, B7QJG3_IXOSC, B7QJG4_IXOSC, B7QJL6_IXOSC, B7QNR5_IXOSC -> GPER1 signaling, and Cyclic nucleotide-dependent protein kinase activity
B7P2U3_IXOSC, B7P8C9_IXOSC, B7P8F8_IXOSC, B7PEJ0_IXOSC, B7PGV1_IXOSC, B7PX06_IXOSC, B7QBH4_IXOSC, B7QJG3_IXOSC, B7QJG4_IXOSC, B7QJL6_IXOSC -> cAMP-dependent protein kinase complex, and Protein kinase A signaling
B7P8C9_IXOSC, B7PGV1_IXOSC, B7PX06_IXOSC, B7QBH4_IXOSC, B7QJL6_IXOSC -> Protein kinase A signaling, and Regulation of protein kinase A signaling
B7P649_IXOSC, B7PRK0_IXOSC, B7Q010_IXOSC, B7Q661_IXOSC, B7QFG1_IXOSC, B7QNR5_IXOSC -> GPER1 signaling, and cGMP-dependent protein kinase activity
B7P8R6_IXOSC, B7P993_IXOSC, B7PBX4_IXOSC, B7PC38_IXOSC, B7PGH3_IXOSC, B7PGQ5_IXOSC, B7PI87_IXOSC, B7PU88_IXOSC, B7PWL5_IXOSC, B7PXM4_IXOSC, B7QDK1_IXOSC, B7QEL7_IXOSC, B7QK60_IXOSC, B7QMR9_IXOSC, B7QN26_IXOSC, B7QN28_IXOSC -> Glycosyl transferase family 10, and Hexosaminidase D-like
B7P993_IXOSC, B7PGH3_IXOSC, B7PGQ5_IXOSC, B7PI87_IXOSC, B7PU88_IXOSC, B7PWL5_IXOSC, B7QDK1_IXOSC, B7QEL7_IXOSC, B7QK60_IXOSC, B7QMR9_IXOSC -> Glycosyl transferase family 10, and Hexosaminidase D-like
B7P993_IXOSC, B7PI87_IXOSC, B7PU88_IXOSC, B7PWL5_IXOSC, B7QDK1_IXOSC -> Hexosaminidase D-like, and Fucosyltransferase, N-terminal
B7P9Y1_IXOSC, B7QCQ5_IXOSC, B7QDN5_IXOSC, B7QDN7_IXOSC, B7QDP3_IXOSC, B7QDR7_IXOSC, B7QEQ7_IXOSC, B7QMN5_IXOSC -> Leucokinin receptor activity, and Response to corticotropin-releasing hormone
B7P324_IXOSC, B7P7G0_IXOSC, B7PEF0_IXOSC, B7PG89_IXOSC, B7PGU8_IXOSC, B7PGZ1_IXOSC, B7Q3H3_IXOSC, B7Q8M6_IXOSC, B7QGR0_IXOSC, B7QNF8_IXOSC -> Mixed, incl. Serpentine type 7TM GPCR chemoreceptor Srsx, and Otopetrin
B7P324_IXOSC, B7PGU8_IXOSC, B7Q8M6_IXOSC, B7QGR0_IXOSC, B7QNF8_IXOSC -> Mixed, incl. Serpentine type 7TM GPCR chemoreceptor Srsx, and 7 transmembrane receptor (Secretin family)
